# DNA damage response > DNA repair polymerase activities > DNA polymerase kappa (POLK)

Organism: Zea mays
Source: MapMan bin assignment (MapMan store resource 537)

Genes assigned to this bin (1):
- LOC100381652 (uncharacterized LOC100381652)

Identifier: 14.2.3
Parent bin: DNA damage response > DNA repair polymerase activities
